Dimethylallyl diphosphate biosynthesis in Sinomonas humi

Class: Isoprenoid biosynthesis. Proteins placed by automatic annotation (unreviewed entries).

Sub-pathway: dimethylallyl diphosphate from (2E)-4-hydroxy-3-methylbutenyl diphosphate
Step 1 of 1: 4-hydroxy-3-methylbut-2-enyl diphosphate reductase (EC 1.17.7.4). Genes: ispH (LK10_14990, A0A0B2AIJ6)
  isopentenyl diphosphate + 2 oxidized [2Fe-2S]-[ferredoxin] + H2O = (2E)-4-hydroxy-3-methylbut-2-enyl diphosphate + 2 reduced [2Fe-2S]-[ferredoxin] + 2 H(+) [RHEA:24488]
  dimethylallyl diphosphate + 2 oxidized [2Fe-2S]-[ferredoxin] + H2O = (2E)-4-hydroxy-3-methylbut-2-enyl diphosphate + 2 reduced [2Fe-2S]-[ferredoxin] + 2 H(+) [RHEA:24825]

Sub-pathway: dimethylallyl diphosphate from isopentenyl diphosphate
Step 1 of 1: isopentenyl-diphosphate Delta-isomerase (EC 5.3.3.2). Genes: idi (LK10_05040, A0A0B2AR03)
  isopentenyl diphosphate = dimethylallyl diphosphate [RHEA:23284]
